Galactose metabolism in Streptomyces scabrisporus DSM 41855
Subsystem of EMBL GEMs Streptomyces scabrisporus DSM 41855, a genome-scale metabolic model of Streptomyces scabrisporus DSM 41855. It holds 4 reactions and 2 genes.
The model file names no subsystems; reactions are grouped by the subsystem or pathway that their identifiers have in BiGG, VMH, KEGG or MetaCyc, so a group may be only a fragment of its pathway.

- Alpha-D-Galactose 1-phosphate + H+ + UTP <-> Diphosphate + UDPgalactose in the cytosol. Galactose 1 phosphate uridylyltransferase (EC 2.7.7.64), encoded by WP_020550676.1.
- H2O + Raffinose -> D-Galactose + Sucrose in the cytosol. Raffinose galactohydrolase (EC 3.2.1.22), encoded by WP_020557237.1.
- H2O + Tryptophanyl-beta-D-glucuronide -> D-Glucuronate + H+ + L-Tryptophan in the cytosol. Beta-glucuronidase (tryptophanyl), no gene assigned.
- L-Tryptophan + UDP-D-glucuronate <-> UDP + Tryptophanyl-beta-D-glucuronide in the cytosol. Glucuronosyltransferase (tryptophanyl), no gene assigned.

Genes: WP_020550676.1, WP_020557237.1